One subsystem of EMBL GEMs Prosthecomicrobium hirschii 16, a genome-scale metabolic model of Prosthecomicrobium hirschii 16: 3 reactions and 5 genes.
The model file names no subsystems; reactions are grouped by the subsystem or pathway that their identifiers have in BiGG, VMH, KEGG or MetaCyc, so a group may be only a fragment of its pathway.

reaction | equation | compartment | EC | gene rule | PMID
Pyruvate carboxylase | ATP + Bicarbonate + Pyruvate → ADP + H+ + Oxaloacetate + Phosphate | cytosol | 6.4.1.1 | WP_054357358.1 | -
Pyruvate dehydrogenase (dihydrolipoamide dehydrogenase) reversible | NAD+ + Dihydrolipoamide → H+ + NADH + Lipoamide | cytosol | 1.8.1.4 | WP_054358688.1 or WP_054359466.1 or WP_054361133.1 | -
Oxoglutarate dehydrogenase (lipoamide) | 2-Oxoglutarate + H+ + Lipoamide ⇌ CO2 + S Succinyldihydrolipoamide | cytosol | 1.2.4.2 | WP_054358684.1 | -

Genes: WP_054358684.1, WP_054357358.1, WP_054358688.1, WP_054359466.1, WP_054361133.1

Subsystem: TCA cycle